16S rRNA modification in Oceanispirochaeta crateris K2

Genome GCF_008329965.1 (Spirochaetota); 11 of 16 orthologous groups present.

- RsmA, 16S rRNA A1518 and A1519 N6-dimethyltransferase RsmA/KsgA/DIM1 (COG0030; EC 2.1.1.182): EXM22_RS08075 (WP_149486021.1, 298 aa)
- RsmC, 16S rRNA G1207 or 23S rRNA G1835 methylase RsmC/RlmG (COG2813; EC 2.1.1.172;EC 2.1.1.174): EXM22_RS03690 (WP_149485214.1, 403 aa), EXM22_RS08405 (WP_149486083.1, 366 aa)
- RsmD, 16S rRNA G966 N2-methylase RsmD (COG0742; EC 2.1.1.171): EXM22_RS08170 (WP_149486040.1, 176 aa)
- RsmE, 16S rRNA U1498 N3-methylase RsmE (COG1385; EC 2.1.1.193): EXM22_RS07560 (WP_149485934.1, 239 aa), EXM22_RS14285 (WP_168203523.1, 243 aa)
- RsmG, 16S rRNA G527 N7-methylase RsmG (COG0357; EC 2.1.1.170): EXM22_RS15650 (WP_149487414.1, 209 aa)
- RmsH, 16S rRNA C1402 N4-methylase RsmH (COG0275; EC 2.1.1.199): EXM22_RS07870 (WP_149485989.1, 321 aa)
- RsmI, 16S rRNA C1402 (ribose-2'-O) methylase RsmI (COG0313; EC 2.1.1.198): EXM22_RS15015 (WP_149487300.1, 226 aa)
- RimM, 16S rRNA maturation factor RimM (COG0806): EXM22_RS05840 (WP_149485613.1, 166 aa)
- RsuA, 16S rRNA U516 or 23S rRNA U2605 pseudouridylate synthase RsuA (COG1187; EC 5.4.99.19): EXM22_RS06065 (WP_149485652.1, 252 aa)
- YbeY, 16S rRNA maturation RNase YbeY (COG0319): EXM22_RS06765 (WP_149485784.1, 152 aa)
- RlmE, 16S rRNA U1369 methylase RlmE/FtsJ (COG0293): EXM22_RS14915 (WP_149487280.1, 206 aa)
Not found in this genome: RsmB (COG0144), IMP4 (COG2136), Nop10 (COG2260), Tsr3 (COG2042), GAR1 (COG3277)
